One subsystem of EMBL GEMs Geodermatophilus nigrescens DSM 45408, a genome-scale metabolic model of Geodermatophilus nigrescens DSM 45408: 4 reactions and 4 genes.
The model file names no subsystems; reactions are grouped by the subsystem or pathway that their identifiers have in BiGG, VMH, KEGG or MetaCyc, so a group may be only a fragment of its pathway.

1. 4-hydroxybutanoyl-CoA dehydratase
   4-Hydroxybutanoyl-CoA → H2O + Vinylacetyl-CoA  (cytosol)
   Genes: WP_073420919.1

2. R R  butanediol dehydrogenase, EC 1.1.1.4
   NAD+ + R R 2 3 Butanediol ⇌ H+ + NADH + R Acetoin  (cytosol)
   Genes: WP_083628883.1

3. Acetoin dehydrogenase
   NADP+ + R Acetoin → H+ + NADPH + Diacetyl  (cytosol)
   Genes: WP_073420327.1

4. HCO3 equilibration reaction, EC 4.2.1.1
   CO2 + H2O ⇌ H+ + Bicarbonate  (cytosol)
   Genes: WP_073421394.1 (can also be spontaneous)

Genes: WP_073420919.1, WP_073420327.1, WP_083628883.1, WP_073421394.1

Subsystem: Butanoate metabolism